Pyrimidine synthesis in Eggerthia catenaformis OT 569
Subsystem of AGORA2 Eggerthia catenaformis OT 569, a genome-scale metabolic model of Eggerthia catenaformis OT 569, version 2.01. It holds 23 reactions and 20 genes.

1. Carbamoyl-Phosphate Synthase (Glutamine-Hydrolysing) (CBPS), EC 6.3.5.5
   2 ATP + L-glutamine + H2O + Bicarbonate => 2 ADP + Carbamoyl phosphate + L-glutamate + 2 H+ + phosphate  (cytosol)
   Genes: 999415.3.126_4.peg or 999415.3.127_1.peg
   Rhea 18636; KEGG R00575; MetaNetX MNXR96485

2. aspartate carbamoyltransferase (ASPCT), EC 2.1.3.2
   L-aspartate + Carbamoyl phosphate => N-Carbamoyl-L-aspartate + H+ + phosphate  (cytosol)
   Genes: 999415.3.1237_5.peg
   Rhea 20016; KEGG R01397; MetaNetX MNXR96080

3. Dihydroorotase (DHORTS), EC 3.5.2.3
   (S)-dihydroorotate + H2O <=> N-Carbamoyl-L-aspartate + H+  (cytosol)
   Genes: 999415.3.742_6.peg
   Rhea 24299; KEGG R01993; MetaNetX MNXR97428

4. CTP Synthase (Glutamine) (CTPS2), EC 6.3.4.2
   ATP + L-glutamine + H2O + UTP => ADP + CTP + L-glutamate + 2 H+ + phosphate  (cytosol)
   Genes: 999415.3.113_19.peg
   Rhea 26429; KEGG R00573; MetaNetX MNXR96945

5. Fumarate dependent DHORD (DHORDfum), EC 1.3.98.1
   (S)-dihydroorotate + Fumarate => Orotate + Succinate  (cytosol)
   Genes: 999415.3.1375_8.peg or 999415.3.855_9.peg or 999415.3.856_8.peg

6. Orotidine-5-phosphate pyrophosphate phosphoribosyltransferase (OROTPT), EC 2.4.2.10
   Orotate + 5-Phospho-alpha-D-ribose 1-diphosphate => Orotidine 5-phosphate + Diphosphate  (cytosol)
   Genes: 999415.3.389_13.peg
   MetaNetX MNXR69599

7. Orotidine-5-Phosphate Decarboxylase (OMPDC), EC 4.1.1.23
   H+ + Orotidine 5-phosphate => CO2 + UMP  (cytosol)
   Genes: 999415.3.388_14.peg
   Rhea 11599; KEGG R00965; MetaNetX MNXR102190

8. thymidine kinase GTPThymidine (TMDK2), EC 2.7.1.21
   GTP + Thymidine => dTMP + GDP + H+  (cytosol)

9. Uridine Kinase (ATP:Uridine) (URIK1), EC 2.7.1.213, 2.7.1.48
   ATP + Uridine => ADP + H+ + UMP  (cytosol)
   Genes: g.32469.CDS.170
   KEGG R00964; MetaNetX MNXR105162

10. cytidine kinase (dCTP:Cytidine) (URIK10), EC 2.7.1.48
   Cytidine + dCTP => CMP + dCDP + H+  (cytosol)
   Genes: g.32469.CDS.170
   MetaNetX MNXR73903

11. cytidine kinase (dUTP:Cytidine) (URIK11), EC 2.7.1.48
   Cytidine + dUTP => CMP + dUDP + H+  (cytosol)
   Genes: g.32469.CDS.170
   MetaNetX MNXR73904

12. cytidine kinase (dATP:Cytidine) (URIK12), EC 2.7.1.48
   Cytidine + dATP => CMP + dADP + H+  (cytosol)
   Genes: g.32469.CDS.170
   MetaNetX MNXR59265

13. cytidine kinase (dGTP:Cytidine) (URIK13), EC 2.7.1.48
   Cytidine + dGTP => CMP + dGDP + H+  (cytosol)
   Genes: g.32469.CDS.170
   MetaNetX MNXR73843

14. cytidine kinase (dTTP:Cytidine) (URIK14), EC 2.7.1.48
   Cytidine + dTTP => CMP + dTDP + H+  (cytosol)
   Genes: g.32469.CDS.170
   MetaNetX MNXR73844

15. uridine kinase (GTP:Uridine) (URIK2), EC 2.7.1.48
   GTP + Uridine => GDP + H+ + UMP  (cytosol)
   Genes: g.32469.CDS.170
   KEGG R00968; MetaNetX MNXR105163

16. uridine kinase (ITP:Uridine) (URIK3), EC 2.7.1.48
   ITP(3-) + Uridine => H+ + IDP(3-) + UMP  (cytosol)
   Genes: g.32469.CDS.170
   KEGG R00970; MetaNetX MNXR105164

17. uridine kinase (UTP:Uridine) (URIK4), EC 2.7.1.48
   Uridine + UTP => H+ + UDP + UMP  (cytosol)
   Genes: g.32469.CDS.170
   MetaNetX MNXR73712

18. uridine kinase (dCTP:Uridine) (URIK5), EC 2.7.1.48
   dCTP + Uridine => dCDP + H+ + UMP  (cytosol)
   Genes: g.32469.CDS.170
   MetaNetX MNXR73895

19. uridine kinase (dUTP:Uridine) (URIK6), EC 2.7.1.48
   dUTP + Uridine => dUDP + H+ + UMP  (cytosol)
   Genes: g.32469.CDS.170
   MetaNetX MNXR73896

20. uridine kinase (dATP:Uridine) (URIK7), EC 2.7.1.48
   dATP + Uridine => dADP + H+ + UMP  (cytosol)
   Genes: g.32469.CDS.170
   MetaNetX MNXR59266

21. uridine kinase (dGTP:Uridine) (URIK8), EC 2.7.1.48
   dGTP + Uridine => dGDP + H+ + UMP  (cytosol)
   Genes: g.32469.CDS.170
   MetaNetX MNXR73814

22. uridine kinase (dTTP:Uridine) (URIK9), EC 2.7.1.48
   dTTP + Uridine => dTDP + H+ + UMP  (cytosol)
   Genes: g.32469.CDS.170
   MetaNetX MNXR73845

23. yUMP synthetase (YUMPS), EC 4.2.1.70
   alpha-D-Ribose 5-phosphate + uracil <=> H2O + Pseudouridine 5-phosphate  (cytosol)
   Genes: (g.32469.CDS.751 and g.32469.CDS.416) or (g.32469.CDS.979 and unknown genes and (g.32469.CDS.952 or g.32469.CDS.148) and (g.32469.CDS.1294 or g.32469.CDS.948 or g.32469.CDS.1617) and g.32469.CDS.588)
   MetaNetX MNXR70083